Gut microbiome atlas model msp_0034: Biotin metabolism
Organism: [Faecalibacterium] sp. CAG:74 (metagenomic species pangenome msp_0034)
4 reactions.
The model file names no subsystems; reactions are grouped by the subsystem or pathway that their identifiers have in BiGG, VMH, KEGG or MetaCyc, so a group may be only a fragment of its pathway.

- PPi + Biotinyl-5-AMP -> ATP + H+ + BIOT in the cytosol. Biotin:CoA ligase (AMP-forming) (EC 6.2.1.11, 6.3.4.9, 6.3.4.10, 6.3.4.11, 6.3.4.15), no gene assigned.
- ATP + CO2 + 7-8-Diaminononanoate -> ADP + Phosphate + 3 H+ + Dethiobiotin in the cytosol. 7,8-Diaminononanoate:carbon-dioxide cyclo-ligase (EC 6.3.3.3), no gene assigned.
- L-Alanine + H+ + Pimeloyl-CoA -> CoA + CO2 + 8-Amino-7-oxononanoate in the cytosol. 6-Carboxyhexanoyl-CoA:L-alanine C-carboxyhexanoyltransferase (EC 2.3.1.47), no gene assigned.
- Biotinyl-5-AMP + Apo-[carboxylase] -> AMP + Holo-[carboxylase] in the cytosol. Biotinyl-5'-AMP:apo-[carboxylase] ligase (AMP-forming) (EC 6.3.4.9, 6.3.4.10, 6.3.4.11, 6.3.4.15), no gene assigned.